Flagellar assembly - Leuconostoc lactis
KEGG pathway llf02040
Organism: Leuconostoc lactis (Prokaryotes > Bacteria > Bacilli > Leuconostoc)
The steps and any description are KEGG's general ones. This genome's genes are matched to them by orthology.
Class: Cellular Processes > Cell motility

## Genes
- BCR17_02660: amino acid ABC transporter substrate-binding protein [K02424]
- BCR17_00305: RNA polymerase sigma factor RpoD [K03086]
